One subsystem of Pgriseofulvum (Penicillium-GEMs), a genome-scale metabolic model of Penicillium griseofulvum: 3 reactions.
The model file names no subsystems; reactions are grouped by the subsystem or pathway that their identifiers have in BiGG, VMH, KEGG or MetaCyc, so a group may be only a fragment of its pathway.

1. no name ENZRXN0-784
   formate + H+ + UTP → dUTP + CO2 + H2O  (CCO-CYTOSOL)

2. no name ENZRXN0-783
   CTP + formate + H+ → CO2 + H2O + dCTP  (CCO-CYTOSOL)

3. no name ENZRXN-18004
   H2O + H+ + dCTP → dUTP + ammonium  (CCO-CYTOSOL)

Subsystem: pyrimidine deoxyribonucleotides de novo biosynthesis II